D-tagatose 6-phosphate degradation in Anaerobranca gottschalkii DSM 13577

Class: Carbohydrate metabolism. Proteins placed by automatic annotation (unreviewed entries).

Sub-pathway: D-glyceraldehyde 3-phosphate and glycerone phosphate from D-tagatose 6-phosphate
Step 1 of 2: tagatose-6-phosphate kinase (EC 2.7.1.144). Genes: SAMN03080614_101415 (A0A1H9ZWC8)
  D-tagatofuranose 6-phosphate + ATP = D-tagatofuranose 1,6-bisphosphate + ADP + H(+) [RHEA:12420]
